Organism: Petunia axillaris
Source: MapMan bin assignment (PLAZA 5.0)

Genes assigned to this bin (16):
Peaxi162Scf00515g00048, Peaxi162Scf00000g00832, Peaxi162Scf00039g01221, Peaxi162Scf01086g00025, Peaxi162Scf00153g01016, Peaxi162Scf00165g00021, Peaxi162Scf00071g00634, Peaxi162Scf00009g01514, Peaxi162Scf00170g00320, Peaxi162Scf01039g00231, Peaxi162Scf01039g00230, Peaxi162Scf00580g00039, Peaxi162Scf00608g00918, Peaxi162Scf00316g00327, Peaxi162Scf00037g00927, Peaxi162Scf00406g00232

MapMan bin: Chromatin organisation > chromatin structure > DNA wrapping > histone (H2A)
Identifier: 12.1.1.1
Parent bin: Chromatin organisation > chromatin structure > DNA wrapping
